Organism: Haloferax sulfurifontis ATCC BAA-897. Proteins placed by automatic annotation (unreviewed entries).

Sub-pathway: (S)-dihydroorotate from bicarbonate
Step 1 of 3: carbamoyl-phosphate synthase (glutamine-hydrolyzing) (EC 6.3.5.5); glutaminase (EC 3.5.1.2). Genes: carA (C441_08120, M0ID65)
  hydrogencarbonate + L-glutamine + 2 ATP + H2O = carbamoyl phosphate + L-glutamate + 2 ADP + phosphate + 2 H(+) [RHEA:18633]
  L-glutamine + H2O = L-glutamate + NH4(+) [RHEA:15889]
Step 1 of 3: carbamoyl-phosphate synthase (glutamine-hydrolyzing) (EC 6.3.5.5); carbamoyl-phosphate synthase (ammonia) (EC 6.3.4.16). Genes: carB (C441_07375, M0IGJ4)
  hydrogencarbonate + L-glutamine + 2 ATP + H2O = carbamoyl phosphate + L-glutamate + 2 ADP + phosphate + 2 H(+) [RHEA:18633]
  hydrogencarbonate + NH4(+) + 2 ATP = carbamoyl phosphate + 2 ADP + phosphate + 2 H(+) [RHEA:18029]
Step 2 of 3: aspartate carbamoyltransferase (EC 2.1.3.2). Genes: pyrB (C441_03147, M0ILV9)
  carbamoyl phosphate + L-aspartate = N-carbamoyl-L-aspartate + phosphate + H(+) [RHEA:20013]
Step 3 of 3: dihydroorotase (EC 3.5.2.3). Genes: pyrC (C441_12961, M0I372)
  (S)-dihydroorotate + H2O = N-carbamoyl-L-aspartate + H(+) [RHEA:24296]

Sub-pathway: orotate from (S)-dihydroorotate (quinone route)
Step 1 of 1: dihydroorotate dehydrogenase (quinone) (EC 1.3.5.2). Genes: pyrD (C441_08611, M0IFZ8)
  (S)-dihydroorotate + a quinone = orotate + a quinol [RHEA:30187]

Sub-pathway: UMP from orotate
Step 1 of 2: orotate phosphoribosyltransferase (EC 2.4.2.10). Genes: pyrE (C441_10286, M0ICT4)
  orotidine 5'-phosphate + diphosphate = orotate + 5-phospho-alpha-D-ribose 1-diphosphate [RHEA:10380]
Step 2 of 2: orotidine-5'-phosphate decarboxylase (EC 4.1.1.23). Genes: pyrF (C441_12275, M0I520)
  orotidine 5'-phosphate + H(+) = UMP + CO2 [RHEA:11596]

Pathway: UMP biosynthesis via de novo pathway (pyrimidine metabolism) in Haloferax sulfurifontis ATCC BAA-897.
